Organism: Bifidobacterium breve DSM 20213 = JCM 1192. Proteins placed by automatic annotation (unreviewed entries).

Sub-pathway: D-glyceraldehyde 3-phosphate and glycerone phosphate from D-glucose
Step 2 of 4: glucose-6-phosphate isomerase (EC 5.3.1.9). Genes: pgi (BIFBRE_03300, D4BMK3)
  alpha-D-glucose 6-phosphate = beta-D-fructose 6-phosphate [RHEA:11816]
Step 4 of 4: fructose-bisphosphate aldolase (EC 4.1.2.13). Genes: fbaA (BIFBRE_02976, D4BLN9)
  beta-D-fructose 1,6-bisphosphate = D-glyceraldehyde 3-phosphate + dihydroxyacetone phosphate [RHEA:14729]

Sub-pathway: D-glyceraldehyde 3-phosphate from glycerone phosphate
Step 1 of 1: triose-phosphate isomerase (EC 5.3.1.1). Genes: tpiA (BIFBRE_03987, D4BPH8)
  D-glyceraldehyde 3-phosphate = dihydroxyacetone phosphate [RHEA:18585]

Sub-pathway: pyruvate from D-glyceraldehyde 3-phosphate
Step 2 of 5: phosphoglycerate kinase (EC 2.7.2.3). Genes: pgk (BIFBRE_03986, D4BPH7)
  (2R)-3-phosphoglycerate + ATP = (2R)-3-phospho-glyceroyl phosphate + ADP [RHEA:14801]
Step 3 of 5: phosphoglycerate mutase (2,3-diphosphoglycerate-dependent) (EC 5.4.2.11); phosphoglycerate mutase (2,3-diphosphoglycerate-independent) (EC 5.4.2.12). Genes: gpmA (BIFBRE_04513, D4BQY3)
  (2R)-2-phosphoglycerate = (2R)-3-phosphoglycerate [RHEA:15901]
Step 4 of 5: phosphopyruvate hydratase (EC 4.2.1.11). Genes: eno (BIFBRE_03675, D4BNM5)
  (2R)-2-phosphoglycerate = phosphoenolpyruvate + H2O [RHEA:10164]
Step 5 of 5: pyruvate kinase (EC 2.7.1.40). Genes: pyk (BIFBRE_03709, D4BNQ8), Q8KWZ0
  pyruvate + ATP = phosphoenolpyruvate + ADP + H(+) [RHEA:18157]

Pathway: glycolysis (carbohydrate degradation) in Bifidobacterium breve DSM 20213 = JCM 1192.
